A KEGG organism pathway
Organism: Octopus sinensis (East Asian common octopus) (Eukaryotes > Animals > other Protostomes > Mollusks)
Genes are placed on KEGG's reference pathway by orthology. The organism may not use every step.

## Reactions
- 2-Oxo-3-hydroxy-4-phosphobutanoate <=> O-Phospho-4-hydroxy-L-threonine. O-Phospho-4-hydroxy-L-threonine + 2-Oxoglutarate <=> 2-Oxo-3-hydroxy-4-phosphobutanoate + L-Glutamate (R05085, EC 2.6.1.52). Catalysed by phosphoserine aminotransferase: 115219760.
- Pyridoxine phosphate => Pyridoxal phosphate. Pyridoxine phosphate + Oxygen <=> Hydrogen peroxide + Pyridoxal phosphate (R00278, EC 1.4.3.5). Catalysed by pyridoxamine 5'-phosphate oxidase: 115215670.
- D-Ribose 5-phosphate + D-Glyceraldehyde 3-phosphate + L-Glutamine => Pyridoxal phosphate. D-Ribose 5-phosphate + D-Glyceraldehyde 3-phosphate + L-Glutamine <=> Pyridoxal phosphate + L-Glutamate + 3 H2O + Orthophosphate (R10089, EC 4.3.3.6). Catalysed by pyridoxal 5'-phosphate synthase pdxS subunit: 115211795; pyridoxal 5'-phosphate synthase pdxT subunit: 115232318.
- Pyridoxal => Pyridoxal phosphate. ATP + Pyridoxal <=> ADP + Pyridoxal phosphate (R00174, EC 2.7.1.35). Catalysed by pyridoxine kinase: 115231685.
- Pyridoxal phosphate => Pyridoxal. Pyridoxal phosphate + H2O <=> Pyridoxal + Orthophosphate (R00173, EC 3.1.3.74). Catalysed by pyridoxal phosphate phosphatase PHOSPHO2: 115215931.
- Pyridoxine <=> Pyridoxal. Pyridoxine + Oxygen <=> Pyridoxal + Hydrogen peroxide (R01711, EC 1.4.3.5). Catalysed by pyridoxamine 5'-phosphate oxidase: 115215670.
- Pyridoxine => Pyridoxine phosphate. ATP + Pyridoxine <=> ADP + Pyridoxine phosphate (R01909, EC 2.7.1.35). Catalysed by pyridoxine kinase: 115231685.
- Pyridoxine phosphate => Pyridoxine. Pyridoxine + Orthophosphate <=> Pyridoxine phosphate + H2O (R01911, EC 3.1.3.74). Catalysed by pyridoxal phosphate phosphatase PHOSPHO2: 115215931.
- Pyridoxamine phosphate => Pyridoxal phosphate. Pyridoxamine phosphate + H2O + Oxygen <=> Pyridoxal phosphate + Ammonia + Hydrogen peroxide (R00277, EC 1.4.3.5). Catalysed by pyridoxamine 5'-phosphate oxidase: 115215670.
- Pyridoxamine <=> Pyridoxal. Pyridoxamine + H2O + Oxygen <=> Pyridoxal + Ammonia + Hydrogen peroxide (R01710, EC 1.4.3.5). Catalysed by pyridoxamine 5'-phosphate oxidase: 115215670.
- Pyridoxamine => Pyridoxamine phosphate. ATP + Pyridoxamine <=> ADP + Pyridoxamine phosphate (R02493, EC 2.7.1.35). Catalysed by pyridoxine kinase: 115231685.
- Pyridoxamine phosphate => Pyridoxamine. Pyridoxamine + Orthophosphate <=> Pyridoxamine phosphate + H2O (R02494, EC 3.1.3.74). Catalysed by pyridoxal phosphate phosphatase PHOSPHO2: 115215931.

The pathway described above: Vitamin B6 metabolism - Octopus sinensis (East Asian common octopus)
KEGG pathway osn00750
Class: Metabolism > Metabolism of cofactors and vitamins

## Modules complete in this genome
- Pyridoxal phosphate biosynthesis, R5P + glyceraldehyde-3P + glutamine => pyridoxal-P (M00916)
